Tetrahydrofolate biosynthesis in Gracilibacillus ureilyticus

Class: Cofactor biosynthesis. Proteins placed by automatic annotation (unreviewed entries).

Sub-pathway: 2-amino-4-hydroxy-6-hydroxymethyl-7,8-dihydropteridine diphosphate from 7,8-dihydroneopterin triphosphate
Step 3 of 4: dihydroneopterin aldolase (EC 4.1.2.25). Genes: SAMN04487944_1255 (A0A1H9VMW9)
  7,8-dihydroneopterin = 6-hydroxymethyl-7,8-dihydropterin + glycolaldehyde [RHEA:10540]
Step 4 of 4: 2-amino-4-hydroxy-6-hydroxymethyldihydropteridine diphosphokinase (EC 2.7.6.3). Genes: SAMN04487944_1254 (A0A1H9VLU3)
  6-hydroxymethyl-7,8-dihydropterin + ATP = (7,8-dihydropterin-6-yl)methyl diphosphate + AMP + H(+) [RHEA:11412]

Sub-pathway: 7,8-dihydrofolate from 2-amino-4-hydroxy-6-hydroxymethyl-7,8-dihydropteridine diphosphate and 4-aminobenzoate
Step 1 of 2: dihydropteroate synthase (EC 2.5.1.15). Genes: SAMN04487944_1256 (A0A1H9VLW4)
  (7,8-dihydropterin-6-yl)methyl diphosphate + 4-aminobenzoate = 7,8-dihydropteroate + diphosphate [RHEA:19949]

Sub-pathway: 5,6,7,8-tetrahydrofolate from 7,8-dihydrofolate
Step 1 of 1: dihydrofolate reductase (EC 1.5.1.3). Genes: SAMN04487944_101294 (A0A1H9LKW4)
  (6S)-5,6,7,8-tetrahydrofolate + NADP(+) = 7,8-dihydrofolate + NADPH + H(+) [RHEA:15009]
